Pathway: One carbon pool by folate - Thiothrix subterranea
KEGG pathway tsb00670
Organism: Thiothrix subterranea (Prokaryotes > Bacteria > other Gammaproteobacteria > Thiothrix)
Derived from the reference map by orthology, which does not show that the pathway is active here.
Class: Metabolism > Metabolism of cofactors and vitamins

[C1-unit interconversion, prokaryotes (module M00140, partly present)]
Step 1: Tetrahydrofolate <=> 5,10-Methylenetetrahydrofolate. 5,10-Methylenetetrahydrofolate + Glycine + H2O <=> Tetrahydrofolate + L-Serine (R00945, EC 2.1.2.1). Catalysed by glycine hydroxymethyltransferase: HMY34_18685.
Step 2: 5,10-Methylenetetrahydrofolate <=> 5,10-Methenyltetrahydrofolate. 5,10-Methylenetetrahydrofolate + NADP+ <=> 5,10-Methenyltetrahydrofolate + NADPH (R01220, EC 1.5.1.5). Catalysed by methylenetetrahydrofolate dehydrogenase (NADP+) / methenyltetrahydrofolate cyclohydrolase: folD (HMY34_15305).
Step 3: 5,10-Methenyltetrahydrofolate <=> 10-Formyltetrahydrofolate. 5,10-Methenyltetrahydrofolate + H2O <=> 10-Formyltetrahydrofolate + H+ (R01655, EC 3.5.4.9). Catalysed by methylenetetrahydrofolate dehydrogenase (NADP+) / methenyltetrahydrofolate cyclohydrolase: folD.
Step 4: 10-Formyltetrahydrofolate <=> Tetrahydrofolate. Reaction R00943. No gene is listed for this step.

[Further reactions]
  5-Methyltetrahydrofolate <=> Tetrahydrofolate. 5-Methyltetrahydrofolate + L-Homocysteine <=> Tetrahydrofolate + L-Methionine (R00946, EC 2.1.1.13). Catalysed by 5-methyltetrahydrofolate--homocysteine methyltransferase: metH (HMY34_00025).
  Tetrahydrofolate <=> 5,10-Methylenetetrahydrofolate. [Protein]-S8-aminomethyldihydrolipoyllysine + Tetrahydrofolate <=> Dihydrolipoylprotein + 5,10-Methylenetetrahydrofolate + Ammonia (R04125, EC 2.1.2.10). Catalysed by glycine cleavage system T protein (aminomethyltransferase): gcvT (HMY34_00795).
  5,10-Methylenetetrahydrofolate <=> Dihydrofolate. dUMP + 5,10-Methylenetetrahydrofolate <=> Dihydrofolate + dTMP (R02101, EC 2.1.1.45). Catalysed by thymidylate synthase: HMY34_19320.
  Dihydrofolate <=> Tetrahydrofolate. Tetrahydrofolate + NAD+ <=> Dihydrofolate + NADH + H+ (R00936, EC 1.5.1.3). Catalysed by dihydrofolate reductase: folA (HMY34_15780).
  Dihydrofolate <=> Tetrahydrofolate. Tetrahydrofolate + NADP+ <=> Dihydrofolate + NADPH + H+ (R00939, EC 1.5.1.3). Catalysed by dihydrofolate reductase: folA.
  5,10-Methylenetetrahydrofolate => 5-Methyltetrahydrofolate. 5-Methyltetrahydrofolate + NAD+ <=> 5,10-Methylenetetrahydrofolate + NADH + H+ (R07168, EC 1.5.1.54). Catalysed by methylenetetrahydrofolate reductase (NADH): metF (HMY34_11300).
  5,10-Methenyltetrahydrofolate => Folinic acid. Folinic acid <=> 5,10-Methenyltetrahydrofolate + H2O (R02300, EC 2.1.2.10). Catalysed by glycine cleavage system T protein (aminomethyltransferase): gcvT.
  Folinic acid => 5,10-Methenyltetrahydrofolate. ATP + Folinic acid + H+ <=> ADP + Orthophosphate + 5,10-Methenyltetrahydrofolate (R02301, EC 6.3.3.2). Catalysed by 5-formyltetrahydrofolate cyclo-ligase: HMY34_05780.
  5,10-Methenyltetrahydrofolate => Tetrahydrofolate. 5'-Phosphoribosylglycinamide + 5,10-Methenyltetrahydrofolate + H2O <=> 5'-Phosphoribosyl-N-formylglycinamide + Tetrahydrofolate (R04326, EC 2.1.2.2). Catalysed by phosphoribosylglycinamide formyltransferase 1: purN (HMY34_17595).
  10-Formyltetrahydrofolate => Tetrahydrofolate. 10-Formyltetrahydrofolate + H2O <=> Formate + Tetrahydrofolate (R00944, EC 3.5.1.10). Catalysed by formyltetrahydrofolate deformylase: purU (HMY34_11350).
  10-Formyltetrahydrofolate <=> Tetrahydrofolate. 10-Formyltetrahydrofolate + 5'-Phosphoribosylglycinamide <=> Tetrahydrofolate + 5'-Phosphoribosyl-N-formylglycinamide (R04325, EC 2.1.2.2). Catalysed by phosphoribosylglycinamide formyltransferase 1: purN.
  10-Formyltetrahydrofolate <=> Tetrahydrofolate. 10-Formyltetrahydrofolate + 1-(5'-Phosphoribosyl)-5-amino-4-imidazolecarboxamide <=> Tetrahydrofolate + 1-(5'-Phosphoribosyl)-5-formamido-4-imidazolecarboxamide (R04560, EC 2.1.2.3). Catalysed by phosphoribosylaminoimidazolecarboxamide formyltransferase / IMP cyclohydrolase: purH (HMY34_01915).
  Folate => Tetrahydrofolate. Tetrahydrofolate + 2 NAD+ <=> Folate + 2 NADH + 2 H+ (R00937, EC 1.5.1.3). Catalysed by dihydrofolate reductase: folA.
  Folate => Tetrahydrofolate. Tetrahydrofolate + 2 NADP+ <=> Folate + 2 NADPH + 2 H+ (R00940, EC 1.5.1.3). Catalysed by dihydrofolate reductase: folA.
  Folate <=> Dihydrofolate. Dihydrofolate + NAD+ <=> Folate + NADH + H+ (R02235, EC 1.5.1.3). Catalysed by dihydrofolate reductase: folA.
  Folate <=> Dihydrofolate. Dihydrofolate + NADP+ <=> Folate + NADPH + H+ (R02236, EC 1.5.1.3). Catalysed by dihydrofolate reductase: folA.

[Modules complete in this genome]
  Tetrahydrofolate biosynthesis, GTP => THF (M00126)
  Glycine cleavage system (M00621)
